Organism: Bacteroides cellulosilyticus CL02T12C19. Proteins placed by automatic annotation (unreviewed entries).

Other members. Genes: HMPREF1062_05187 (I8VCU3)

Pathway: purine nucleoside salvage (purine metabolism) in Bacteroides cellulosilyticus CL02T12C19.
